Organism: Solanum tuberosum
Source: MapMan bin assignment (PLAZA 5.0)

Genes assigned to this bin (1):
- LOC102583118 (glucuronokinase 1)

MapMan bin: Carbohydrate metabolism > nucleotide sugar biosynthesis > UDP-D-glucuronic acid biosynthesis > myo-inositol oxidation pathway (MIOP) > D-glucuronic acid kinase
Identifier: 3.13.3.2.2
Parent bin: Carbohydrate metabolism > nucleotide sugar biosynthesis > UDP-D-glucuronic acid biosynthesis > myo-inositol oxidation pathway (MIOP)
